Vitamin B2 metabolism in Rubeoparvulum massiliense DSM 100479
Subsystem of AGORA2 Rubeoparvulum massiliense DSM 100479, a genome-scale metabolic model of Rubeoparvulum massiliense DSM 100479, version 2.01. It holds 4 reactions and 7 genes.

1. GTP diphosphokinase, EC 2.7.6.5
   ATP + GTP -> AMP + Guanosine 3-diphosphate 5-triphosphate + H+  (cytosol)
   Genes: BN1691_RS01340 or BN1691_RS05370

2. 5-Nucleotidase (dTMP), EC 3.1.3.35, 3.1.3.5, 3.1.3.89
   H2O + NMN -> phosphate + N-Ribosylnicotinamide  (cytosol)
   Genes: (BN1691_RS11830 or BN1691_RS11525 or BN1691_RS13795) or BN1691_RS13450

3. Riboflavin Kinase, EC 2.7.1.26
   ATP + Riboflavin -> ADP + FMN + H+  (cytosol)
   Genes: BN1691_RS12180

4. FMN Adenylyltransferase, EC 2.7.7.2
   ATP + FMN + H+ -> FAD + Diphosphate  (cytosol)
   Genes: BN1691_RS12180